AGORA2 Eubacterium limosum ERR2221373: Cell wall biosynthesis
Organism: Eubacterium limosum ERR2221373
45 reactions and 24 genes.

- N-Acetyl-beta-D-mannosaminyl-1,4-N-acetyl-D- glucosaminyldiphosphoundecaprenol + 45 CDPglycerol <-> 45 CMP + 45 H+ + Prenol-45n teichoic acid in the cytosol. CDP-glycerol polyglycerophosphate glycerophosphotransferase, no gene assigned.
- 45 D-alanine + 45 ATP + Prenol-45n teichoic acid -> 45 AMP + 45 H2O + 45 Diphosphate + Prenol-45n teichoic acid-alanine substituted in the cytosol. D-alanine-polyphosphoribitol ligase, no gene assigned.
- Peptidoglycan polymer (n-1 subunits) + Prenol-45n teichoic acid-alanine substituted <-> glycerol teichoic acid (n=45), linked, D-ala substituted + Undecaprenyl phosphate in the cytosol. Teichoic acid D-alanine substituted export, encoded by (ERR2221373.contigs.RAST.CDS.2628 or ERR2221373.contigs.RAST.CDS.1762) and ERR2221373.contigs.RAST.CDS.1761.
- UDP-N-acetyl-alpha-D-glucosamine(2-) + Undecaprenyl phosphate -> UMP + Undecaprenyl diphospho N-acetyl-glucosamine in the cytosol. UDP-N-acetylglucosamine:undecaprenylphosphate N-acetylglucosamine -1-phosphate transferase (EC 2.7.8.33), no gene assigned.
- H2O + 30 UDP-N-acetyl-D-galactosamine(2-) + 30 UDPglucose <-> minor teichoic acid (acetylgalactosamine glucose phosphate, n=30) + 30 UDP + 30 UMP in the cytosol. Minor teichoic acid synthesis (n=30), no gene assigned.
- UDP-N-acetylmuramoyl-L-alanyl-gamma-D-glutamyl-L-lysyl-D-alanyl-D-alanine + Undecaprenyl phosphate -> Undecaprenyl-diphospho-N-acetylmuramoyl-L-alanyl-gamma-D-glutamyl-L-lysyl-D-alanyl-D-alanine + UMP in the cytosol. phospho-N-acetylmuramoyl-pentapeptide-transferase (gamma-glutamate) (EC 2.7.8.13), encoded by ERR2221373.contigs.RAST.CDS.945.
- Undecaprenyl-diphospho-N-acetylmuramoyl-L-alanyl-gamma-D-glutamyl-L-lysyl-D-alanyl-D-alanine + UDP-N-acetyl-alpha-D-glucosamine(2-) -> H+ + Undecaprenyl-diphospho-N-acetylmuramoyl-(N-acetylglucosamine)-L-alanyl-gamma-D-glutamyl-L-lysyl-D-alanyl-D-alanine + UDP in the cytosol. UDP-N-acetylglucosamine-N-acetylmuramyl-(pentapeptide)pyrophosphoryl-undecaprenol N-acetylglucosamine transferase (EC 2.4.1.227), encoded by ERR2221373.contigs.RAST.CDS.948.
- ATP + Ammonium + Undecaprenyl-diphospho-N-acetylmuramoyl-(N-acetylglucosamine)-L-alanyl-gamma-D-glutamyl-L-lysyl-D-alanyl-D-alanine -> ADP + H+ + phosphate + Undecaprenyl-diphospho-N-acetylmuramoyl-(N-acetylglucosamine)-L-alanyl-D-isoglutaminyl-L-lysyl-D-alanyl-D-alanine in the cytosol. glutamine synthetase (uaaGgla) (EC 6.3.1.2), encoded by ERR2221373.contigs.RAST.CDS.2886.
- Undecaprenyl phosphate + UDP-N-acetylmuramoyl-L-alanyl-D-glutamyl-meso-2,6-diaminopimeloyl-D-alanyl-D-alanine -> Undecaprenyl-diphospho-N-acetylmuramoyl-L-alanyl-D-glutamyl-meso-2,6-diaminopimeloyl-D-alanyl-D-alanine + UMP in the cytosol. phospho-N-acetylmuramoyl-pentapeptide-transferase (meso-2,6-diaminopimelate) (EC 2.7.8.13), encoded by ERR2221373.contigs.RAST.CDS.945.
- UDP-N-acetyl-alpha-D-glucosamine(2-) + Undecaprenyl-diphospho-N-acetylmuramoyl-L-alanyl-D-glutamyl-meso-2,6-diaminopimeloyl-D-alanyl-D-alanine -> H+ + Undecaprenyl-diphospho-N-acetylmuramoyl-(N-acetylglucosamine)-L-ala-D-glu-meso-2,6-diaminopimeloyl-D-ala-D-ala + UDP in the cytosol. UDP-N-acetylglucosamine-N-acetylmuramyl-(pentapeptide)pyrophosphoryl-undecaprenol N-acetylglucosamine transferase (EC 2.4.1.227), encoded by ERR2221373.contigs.RAST.CDS.948.
- ATP + Ammonium + Undecaprenyl-diphospho-N-acetylmuramoyl-(N-acetylglucosamine)-L-ala-D-glu-meso-2,6-diaminopimeloyl-D-ala-D-ala -> ADP + H+ + phosphate + Undecaprenyl-diphospho-N-acetylmuramoyl-(N-acetylglucosamine)-L-alanyl-D-glutaminyl-meso-2,6-diaminopimeloyl-D-alanyl-D-alanine in the cytosol. glutamine synthetase (uaagmda) (EC 6.3.1.2), encoded by ERR2221373.contigs.RAST.CDS.2886.
- Peptidoglycan polymer (n-1 subunits) + H+ + Undecaprenyl-diphospho-N-acetylmuramoyl-(N-acetylglucosamine)-L-ala-D-glu-meso-2,6-diaminopimeloyl-D-ala-D-ala -> Peptidoglycan polymer (n subunits) + CO2 + Undecaprenyl diphosphate in the cytosol. Peptidoglycan subunit synthesis, encoded by ERR2221373.contigs.RAST.CDS.838 or ERR2221373.contigs.RAST.CDS.1213.
- H2O + Undecaprenyl diphosphate -> H+ + phosphate + Undecaprenyl phosphate in the cytosol. undecaprenyl-diphosphatase (EC 3.6.1.27), encoded by ERR2221373.contigs.RAST.CDS.1941 or ERR2221373.contigs.RAST.CDS.1942.
- Peptidoglycan polymer (n-1 subunits) + Prenol-45n teichoic acid-glucose substituted <-> glycerol teichoic acid (n=45), linked, glucose substituted + Undecaprenyl phosphate in the cytosol. Teichoic acid glucose substituted export, encoded by ERR2221373.contigs.RAST.CDS.1761 and (ERR2221373.contigs.RAST.CDS.2628 or ERR2221373.contigs.RAST.CDS.1762).
- Peptidoglycan polymer (n-1 subunits) + Prenol-45n teichoic acid <-> glycerol teichoic acid (n=45), linked, unsubstituted + Undecaprenyl phosphate in the cytosol. Teichoic acid unsubstituted export, encoded by (ERR2221373.contigs.RAST.CDS.1762 or ERR2221373.contigs.RAST.CDS.2628) and ERR2221373.contigs.RAST.CDS.1761.
- Prenol-45n teichoic acid + 45 UDPglucose <-> 45 H+ + Prenol-45n teichoic acid-glucose substituted + 45 UDP in the cytosol. Polyglycerol-phosphate alpha-glucosyltransferase, no gene assigned.
- Acetyl-CoA + D-Glucosamine 1-phosphate -> N-Acetyl-D-glucosamine 1-phosphate + CoA + H+ in the cytosol. glucosamine-1-phosphate N-acetyltransferase (EC 2.3.1.157), encoded by ERR2221373.contigs.RAST.CDS.1805 and ERR2221373.contigs.RAST.CDS.1805.
- ATP + Ammonium + Undecaprenyl-diphospho-N-acetylmuramoyl-(N-acetylglucosamine)-L-alanyl-D-glutamyl-L-lysyl-D-alanyl-D-alanine -> ADP + H+ + phosphate + Undecaprenyl-diphospho-N-acetylmuramoyl-(N-acetylglucosamine)-L-alanyl-D-glutaminyl-L-lysyl-D-alanyl-D-alanine in the cytosol. glutamine synthetase (uaaAgld) (EC 6.3.1.2), encoded by ERR2221373.contigs.RAST.CDS.2886.
- Glycerol 3-phosphate + fa6coa,Iso-C16:0 CoA Isohexadecanoyl-CoA <-> 1-hexadecanoyl-sn-glycerol 3-phosphate + CoA in the cytosol. Hexadecanoyl(palmitoyl)-glycerol-3-phosphate O-acyltransferase, encoded by ERR2221373.contigs.RAST.CDS.3530 and ERR2221373.contigs.RAST.CDS.2447.
- 1,2-Diisoheptadecanoyl-sn-glycerol + UDPglucose <-> H+ + Monoglucosyl-1,2 diisoheptadecanoylglycerol + UDP in the cytosol. isoheptadecanoyl-UDP-glucosyltransferase (monoglucosyl), encoded by ERR2221373.contigs.RAST.CDS.1908.
- Monoglucosyl-1,2 diisoheptadecanoylglycerol + UDPglucose <-> Diglucosyl-1,2 diisoheptadecanoylglycerol + H+ + UDP in the cytosol. isoheptadecanoyl-UDP-glucosyltransferase (diglucosyl), encoded by ERR2221373.contigs.RAST.CDS.1908.
- 1,2-Diisopentadecanoyl-sn-glycerol + UDPglucose <-> H+ + Monoglucosyl-1,2 diisopentadecanoylglycerol + UDP in the cytosol. isopentadecanoyl-UDP-glucosyltransferase (monoglucosyl), encoded by ERR2221373.contigs.RAST.CDS.1908.
- Monoglucosyl-1,2 diisopentadecanoylglycerol + UDPglucose <-> Diglucosyl-1,2 diisopentadecanoylglycerol + H+ + UDP in the cytosol. isopentadecanoyl-UDP-glucosyltransferase (diglucosyl), encoded by ERR2221373.contigs.RAST.CDS.1908.
- 1,2-Diisotetradecanoyl-sn-glycerol + UDPglucose <-> H+ + Monoglucosyl-1,2 diisotetradecanoylglycerol + UDP in the cytosol. isotetradecanoyl-UDP-glucosyltransferase (monoglucosyl), encoded by ERR2221373.contigs.RAST.CDS.1908.
- Monoglucosyl-1,2 diisotetradecanoylglycerol + UDPglucose <-> Diglucosyl-1,2 diisotetradecanoylglycerol + H+ + UDP in the cytosol. isotetradecanoyl-UDP-glucosyltransferase (diglucosyl), encoded by ERR2221373.contigs.RAST.CDS.1908.
- 1,2-Diisohexadecanoyl-sn-glycerol + UDPglucose <-> H+ + Monoglucosyl-1,2 diisohexadecanoylglycerol + UDP in the cytosol. isohexadecanoyl-UDP-glucosyltransferase (monoglucosyl), encoded by ERR2221373.contigs.RAST.CDS.1908.
- Monoglucosyl-1,2 diisohexadecanoylglycerol + UDPglucose <-> Diglucosyl-1,2 diisohexadecanoylglycerol + H+ + UDP in the cytosol. isohexadecanoyl-UDP-glucosyltransferase (diglucosyl), encoded by ERR2221373.contigs.RAST.CDS.1908.
- 1,2-Diacyl-sn-glycerol (ditetradecanoyl, n-C14:0) + UDPglucose <-> H+ + Monoglucosyl-1,2 dimyristoylglycerol + UDP in the cytosol. Myristoyl-UDP-glucosyltransferase monoglucosyl, encoded by ERR2221373.contigs.RAST.CDS.1908.
- Monoglucosyl-1,2 dimyristoylglycerol + UDPglucose <-> Diglucosyl-1,2 dimyristoylglycerol + H+ + UDP in the cytosol. Myristoyl-UDP-glucosyltransferase diglucosyl, encoded by ERR2221373.contigs.RAST.CDS.1908.
- D-Glucosamine 1-phosphate <-> D-Glucosamine 6-phosphate in the cytosol. phosphoglucosamine mutase (EC 5.4.2.10), encoded by ERR2221373.contigs.RAST.CDS.2582 or ERR2221373.contigs.RAST.CDS.1349.
- 1,2-Diacyl-sn-glycerol (dihexadecanoyl, n-C16:0) + UDPglucose <-> H+ + Monoglucosyl-1,2 dipalmitoylglycerol + UDP in the cytosol. Palmitoyl-UDP-glucosyltransferase monoglucosyl, encoded by ERR2221373.contigs.RAST.CDS.1908.
- Monoglucosyl-1,2 dipalmitoylglycerol + UDPglucose <-> Diglucosyl-1,2 dipalmitoylglycerol + H+ + UDP in the cytosol. Palmitoyl-UDP-glucosyltransferase diglucosyl, encoded by ERR2221373.contigs.RAST.CDS.1908.
- Glycerol 3-phosphate + Stearoyl-CoA (n-C18:0CoA) -> 1-octadecanoyl-sn-glycerol 3-phosphate + CoA in the cytosol. Stearoyl-glycerol-3-phosphate O-acyltransferase, encoded by ERR2221373.contigs.RAST.CDS.3530 and ERR2221373.contigs.RAST.CDS.2447.
- 1,2-Diacyl-sn-glycerol (dioctadecanoyl, n-C18:0) + UDPglucose -> H+ + Monoglucosyl-1,2 distearoylglycerol + UDP in the cytosol. Stearoyl-UDP-glucosyltransferase monoglucosyl, encoded by ERR2221373.contigs.RAST.CDS.1908.
- Monoglucosyl-1,2 distearoylglycerol + UDPglucose -> Diglucosyl-1,2 distearoylglycerol + H+ + UDP in the cytosol. Stearoyl-UDP-glucosyltransferase diglucosyl, encoded by ERR2221373.contigs.RAST.CDS.1908.
- Glycerol 3-phosphate + Tetradecanoyl-CoA (n-C14:0CoA) <-> 1-tetradecanoyl-sn-glycerol 3-phosphate + CoA in the cytosol. Tetradecanoyl-CoA(myristoyl)-glycerol-3-phosphate O-acyltransferase, encoded by ERR2221373.contigs.RAST.CDS.3530 and ERR2221373.contigs.RAST.CDS.2447.
- dTDP-4-dehydro-6-deoxy-alpha-D-glucose(2-) + L-glutamate -> 2-Oxoglutarate + dTDP-4-amino-4,6-dideoxy-D-galactose in the cytosol. dTDP-4-amino-4,6-dideoxy-D-glucose transaminase (EC 2.6.1.59), encoded by ERR2221373.contigs.RAST.CDS.256.
- dTDP-4-dehydro-6-deoxy-alpha-D-glucose(2-) -> dTDP-4-dehydro-6-deoxy-L-mannose(2-) in the cytosol. DTDP-4-Dehydrorhamnose 3, 5-Epimerase (EC 5.1.3.13), encoded by ERR2221373.contigs.RAST.CDS.1759.
- H+ + NADPH + UDP-N-acetyl-3-O-(1-carboxyvinyl)-D-glucosamine -> NADP+ + UDP-N-acetylmuramate in the cytosol. UDP-N-acetylenolpyruvoylglucosamine reductase (EC 1.1.1.158), encoded by ERR2221373.contigs.RAST.CDS.1732.
- L-alanine + ATP + UDP-N-acetylmuramate -> ADP + H+ + phosphate + UDP-N-acetylmuramoyl-L-alanine in the cytosol. UDP-N-acetylmuramoyl-L-alanine synthetase (EC 6.3.2.8), encoded by ERR2221373.contigs.RAST.CDS.1802.
- ATP + D-Glutamate + UDP-N-acetylmuramoyl-L-alanine -> ADP + H+ + phosphate + UDP-N-acetylmuramoyl-L-alanyl-D-glutamate in the cytosol. UDP-N-acetylmuramoyl-L-alanyl-D-glutamate synthetase (EC 6.3.2.9), encoded by ERR2221373.contigs.RAST.CDS.946.
- meso-2,6-Diaminoheptanedioate + ATP + UDP-N-acetylmuramoyl-L-alanyl-D-glutamate -> ADP + H+ + phosphate + UDP-N-acetylmuramoyl-L-alanyl-D-gamma-glutamyl-meso-2,6-diaminopimelate in the cytosol. UDP-N-acetylmuramoyl-L-alanyl-D-glutamyl-meso-2,6-diaminopimelate synthetase (EC 6.3.2.13), encoded by ERR2221373.contigs.RAST.CDS.3239.
- D-Alanyl-D-alanine + ATP + UDP-N-acetylmuramoyl-L-alanyl-D-gamma-glutamyl-meso-2,6-diaminopimelate -> ADP + H+ + phosphate + UDP-N-acetylmuramoyl-L-alanyl-D-glutamyl-meso-2,6-diaminopimeloyl-D-alanyl-D-alanine in the cytosol. UDP-N-acetylmuramoyl-L-alanyl-D-glutamyl-meso-2,6-diaminopimeloyl-D-alanyl-D-alanine synthetase (EC 6.3.2.15), no gene assigned.
- Farnesyl diphosphate + 8 Isopentenyl diphosphate -> 8 Diphosphate + Undecaprenyl diphosphate in the cytosol. Undecaprenyl diphosphate synthase (EC 2.5.1.31), encoded by ERR2221373.contigs.RAST.CDS.1434.
- 2-Octaprenyl-6-methoxy-1,4-benzoquinone + S-Adenosyl-L-methionine -> 2-Octaprenyl-3-methyl-6-methoxy-1,4-benzoquinone + S-Adenosyl-L-homocysteine + H+ in the cytosol. URFGTT (EC 2.1.1.-), encoded by ERR2221373.contigs.RAST.CDS.443.